Selenocysteinyl-tRNA(Sec) biosynthesis in Altererythrobacter xiamenensis

Class: Aminoacyl-tRNA biosynthesis. Proteins placed by automatic annotation (unreviewed entries).

Sub-pathway: L-seryl-tRNA(Sec) from L-serine and tRNA(Sec)
Step 1 of 1: serine--tRNA ligase (EC 6.1.1.11). Genes: serS (SAMN06297468_0745, A0A1Y6EK54)
  tRNA(Sec) + L-serine + ATP = L-seryl-tRNA(Sec) + AMP + diphosphate + H(+) [RHEA:42580]
  tRNA(Ser) + L-serine + ATP = L-seryl-tRNA(Ser) + AMP + diphosphate + H(+) [RHEA:12292]
